# Tigd2
Organism: Mus musculus (translated from human by orthology)
Evidence: text mining, prediction, high-throughput screens or automatic expansion of pathway diagrams; not curated as such by hand
Identifier: Q0VBL1
Protein name: Tigger transposable element-derived protein 2

Text-mined or predicted regulation:
1. Transcription factors without a cited paper, each regulates transcription of Tigd2: Cebpa, Egr1, Fos, Hnf4a, Stat1 [PAZAR, DoRothEA confidence D]; Cebpb [ENCODE-proximal]